Organism: Aliidiomarina shirensis. Proteins placed by automatic annotation (unreviewed entries).

Sub-pathway: L-kynurenine from L-tryptophan
Step 1 of 2: tryptophan 2,3-dioxygenase (EC 1.13.11.11). Genes: kynA (CWE13_04625, A0A432WU17)
  L-tryptophan + O2 = N-formyl-L-kynurenine [RHEA:24536]

Pathway: L-tryptophan degradation via kynurenine pathway (amino-acid degradation) in Aliidiomarina shirensis.
